GMP biosynthesis in Pontibacter korlensis

Class: Purine metabolism. Proteins placed by automatic annotation (unreviewed entries).

Sub-pathway: GMP from XMP (L-Gln route)
Step 1 of 1: GMP synthase (glutamine-hydrolyzing) (EC 6.3.5.2). Genes: guaA (PKOR_19605, A0A0E3UY76)
  XMP + L-glutamine + ATP + H2O = GMP + L-glutamate + AMP + diphosphate + 2 H(+) [RHEA:11680]
